A KEGG organism pathway
Organism: Pedobacter cryoconitis (Prokaryotes > Bacteria > Bacteroidota > Pedobacter)
Derived from the reference map by orthology, which does not show that the pathway is active here.

[Reaction sequence 1]
Step 1: Pyruvate + Thiamin diphosphate => 2-(alpha-Hydroxyethyl)thiamine diphosphate. Pyruvate + Thiamin diphosphate <=> 2-(alpha-Hydroxyethyl)thiamine diphosphate + CO2 (R00014, EC 1.2.4.1). Catalysed by pyruvate dehydrogenase E1 component subunit alpha: AY601_3946; pyruvate dehydrogenase E1 component subunit beta: AY601_4341.
Step 2: 2-(alpha-Hydroxyethyl)thiamine diphosphate + Enzyme N6-(lipoyl)lysine <=> [Dihydrolipoyllysine-residue acetyltransferase] S-acetyldihydrolipoyllysine + Thiamin diphosphate (R03270, EC 1.2.4.1). Catalysed by pyruvate dehydrogenase E1 component subunit alpha: AY601_3946; pyruvate dehydrogenase E1 component subunit beta: AY601_4341.
Step 3: [Dihydrolipoyllysine-residue acetyltransferase] S-acetyldihydrolipoyllysine <=> Acetyl-CoA + Enzyme N6-(dihydrolipoyl)lysine. Acetyl-CoA + Enzyme N6-(dihydrolipoyl)lysine <=> CoA + [Dihydrolipoyllysine-residue acetyltransferase] S-acetyldihydrolipoyllysine (R02569, EC 2.3.1.12). Catalysed by pyruvate dehydrogenase E2 component (dihydrolipoyllysine-residue acetyltransferase): AY601_3945.
  Alternative to steps 1-3: Pyruvate => Acetyl-CoA. Pyruvate + CoA + NAD+ <=> Acetyl-CoA + CO2 + NADH + H+ (R00209, EC 1.2.1.104). Catalysed by pyruvate dehydrogenase E1 component subunit alpha: AY601_3946; pyruvate dehydrogenase E1 component subunit beta: AY601_4341; dihydrolipoyl dehydrogenase: AY601_0334, AY601_4705; pyruvate dehydrogenase E2 component (dihydrolipoyllysine-residue acetyltransferase): AY601_3945.
Step 4: Enzyme N6-(dihydrolipoyl)lysine <=> Enzyme N6-(lipoyl)lysine. Enzyme N6-(dihydrolipoyl)lysine + NAD+ <=> Enzyme N6-(lipoyl)lysine + NADH + H+ (R07618, EC 1.8.1.4). Catalysed by dihydrolipoyl dehydrogenase: AY601_0334, AY601_4705.

[Reaction sequence 2]
Step 1: Phosphoenolpyruvate + CO2 => Oxaloacetate. Orthophosphate + Oxaloacetate <=> H2O + Phosphoenolpyruvate + CO2 (R00345, EC 4.1.1.31). Catalysed by phosphoenolpyruvate carboxylase: AY601_4250.
Step 2: Oxaloacetate <=> (S)-Malate. (S)-Malate + NAD+ <=> Oxaloacetate + NADH + H+ (R00342, EC 1.1.1.37). Catalysed by malate dehydrogenase: AY601_3407.

[Further reactions]
  (S)-Malate <=> Pyruvate + CO2. (S)-Malate + NADP+ <=> Pyruvate + CO2 + NADPH + H+ (R00216, EC 1.1.1.40). Catalysed by malate dehydrogenase (oxaloacetate-decarboxylating)(NADP+): AY601_2385, AY601_4599.
  Acetyl phosphate <=> Acetate. ATP + Acetate <=> ADP + Acetyl phosphate (R00315, EC 2.7.2.1). Catalysed by acetate kinase: AY601_0598.
  Phosphoenolpyruvate => Pyruvate. ATP + Pyruvate <=> ADP + Phosphoenolpyruvate (R00200, EC 2.7.1.40). Catalysed by pyruvate kinase: AY601_4327.
  Acetyl phosphate => Acetate. Acetyl phosphate + H2O <=> Acetate + Orthophosphate (R00317, EC 3.6.1.7). Catalysed by acylphosphatase: AY601_4589.
  Acetate <=> Acetyl adenylate. ATP + Acetate <=> Diphosphate + Acetyl adenylate (R00316, EC 6.2.1.1). Catalysed by acetyl-CoA synthetase: AY601_4876.
  Acetyl adenylate <=> Acetyl-CoA. Acetyl adenylate + CoA <=> AMP + Acetyl-CoA (R00236, EC 6.2.1.1). Catalysed by acetyl-CoA synthetase: AY601_4876.
  Acetyl-CoA => Acetoacetyl-CoA. 2 Acetyl-CoA <=> CoA + Acetoacetyl-CoA (R00238, EC 2.3.1.9). Catalysed by acetyl-CoA C-acetyltransferase: AY601_0390.
  Pyruvate => Acetate. Pyruvate + Ubiquinone + H2O <=> Acetate + Ubiquinol + CO2 (R03145, EC 1.2.5.1). Catalysed by pyruvate dehydrogenase (quinone): AY601_2276.
  Acetyl-CoA => Malonyl-CoA. ATP + Acetyl-CoA + HCO3- <=> ADP + Orthophosphate + Malonyl-CoA (R00742, EC 6.4.1.2). Catalysed by acetyl-CoA carboxylase, biotin carboxylase subunit: AY601_0058, AY601_4615; acetyl-CoA carboxylase carboxyl transferase subunit alpha: AY601_3652; acetyl-CoA carboxylase biotin carboxyl carrier protein: AY601_4616.
  Acetyl-CoA => alpha-Isopropylmalate. alpha-Isopropylmalate + CoA <=> Acetyl-CoA + 3-Methyl-2-oxobutanoic acid + H2O (R01213, EC 2.3.3.13). Catalysed by 2-isopropylmalate synthase: AY601_5005.
  (R)-Lactate <=> Pyruvate. (R)-Lactate + NAD+ <=> Pyruvate + NADH + H+ (R00704, EC 1.1.1.28). Catalysed by D-lactate dehydrogenase: AY601_2396.
  Oxaloacetate <=> Phosphoenolpyruvate. ATP + Oxaloacetate <=> ADP + Phosphoenolpyruvate + CO2 (R00341, EC 4.1.1.49). Catalysed by phosphoenolpyruvate carboxykinase (ATP): AY601_4434.
  Phosphoenolpyruvate => Pyruvate. Nucleoside triphosphate + Pyruvate <=> NDP + Phosphoenolpyruvate (R02320, EC 2.7.1.40). Catalysed by pyruvate kinase: AY601_4327.
  (S)-Malate <=> Fumarate. (S)-Malate <=> Fumarate + H2O (R01082, EC 4.2.1.2). Catalysed by fumarate hydratase, class II: AY601_3963.
  (S)-Malate <=> Oxaloacetate. (S)-Malate + FAD <=> Oxaloacetate + FADH2 (R01257, EC 1.1.5.4). Catalysed by malate dehydrogenase (quinone): AY601_1410.
  Ethanol <=> Acetaldehyde. Ethanol + NADP+ <=> Acetaldehyde + NADPH + H+ (R00746, EC 1.1.1.2). Catalysed by alcohol dehydrogenase (NADP+): AY601_0720, AY601_4049.
  Acetaldehyde <=> Acetate. Acetaldehyde + NAD+ + H2O <=> Acetate + NADH + H+ (R00710, EC 1.2.1.3). Catalysed by aldehyde dehydrogenase (NAD+): AY601_1661.
  Acetaldehyde <=> Acetate. Acetaldehyde + NADP+ + H2O <=> Acetate + NADPH + H+ (R00711, EC 1.2.1.-). Catalysed by aldehyde dehydrogenase: AY601_3490.
  Ethanol <=> Acetaldehyde. Ethanol + NAD+ <=> Acetaldehyde + NADH + H+ (R00754, EC 1.1.1.1). Catalysed by S-(hydroxymethyl)glutathione dehydrogenase / alcohol dehydrogenase: AY601_1613.
  (R)-S-Lactoylglutathione => (R)-Lactate. (R)-S-Lactoylglutathione + H2O <=> Glutathione + (R)-Lactate (R01736, EC 3.1.2.6). Catalysed by hydroxyacylglutathione hydrolase: AY601_4375.
  (R)-S-Lactoylglutathione <=> Methylglyoxal. (R)-S-Lactoylglutathione <=> Glutathione + Methylglyoxal (R02530, EC 4.4.1.5). Catalysed by lactoylglutathione lyase: AY601_0142, AY601_4938.

[Other genes on the map]
  AY601_3078: Acetyl-coenzyme

The pathway described above: Pyruvate metabolism - Pedobacter cryoconitis
KEGG pathway pcm00620
Class: Metabolism > Carbohydrate metabolism

[Modules complete in this genome]
  CAM (Crassulacean acid metabolism), dark (M00168)
  Pyruvate oxidation, pyruvate => acetyl-CoA (M00307)
